Arginine and proline metabolism - Paenibacillus psychroresistens
KEGG pathway ppsc00330
Organism: Paenibacillus psychroresistens (Prokaryotes > Bacteria > Bacilli > Paenibacillus)
The steps and any description are KEGG's general ones. This genome's genes are matched to them by orthology.
Class: Metabolism > Amino acid metabolism

Proline biosynthesis, glutamate => proline (module M00015, complete in this genome):
1. L-Glutamate => L-Glutamyl 5-phosphate. ATP + L-Glutamate <=> ADP + L-Glutamyl 5-phosphate (R00239, EC 2.7.2.11). Catalysed by glutamate 5-kinase: EHS13_19020.
2. L-Glutamyl 5-phosphate => L-Glutamate 5-semialdehyde. L-Glutamate 5-semialdehyde + Orthophosphate + NADP+ <=> L-Glutamyl 5-phosphate + NADPH + H+ (R03313, EC 1.2.1.41). Catalysed by glutamate-5-semialdehyde dehydrogenase: EHS13_19025.
3. L-Glutamate 5-semialdehyde <=> (S)-1-Pyrroline-5-carboxylate. L-Glutamate 5-semialdehyde <=> (S)-1-Pyrroline-5-carboxylate + H2O (R03314). Non-enzymatic.
4. (S)-1-Pyrroline-5-carboxylate <=> L-Proline. L-Proline + NADP+ <=> (S)-1-Pyrroline-5-carboxylate + NADPH + H+ (R01251, EC 1.5.1.2). Catalysed by pyrroline-5-carboxylate reductase: proC (EHS13_19030).

Polyamine biosynthesis, arginine => agmatine => putrescine => spermidine (module M00133, partly present):
1. L-Arginine => Agmatine. L-Arginine <=> Agmatine + CO2 (R00566, EC 4.1.1.19). Catalysed by arginine decarboxylase: EHS13_19950.
2. Agmatine => Putrescine. Reaction R01157. No gene is listed for this step.
3. New starting compound: S-Adenosyl-L-methionine => S-Adenosylmethioninamine. S-Adenosyl-L-methionine + H+ <=> S-Adenosylmethioninamine + CO2 (R00178, EC 4.1.1.50). Catalysed by S-adenosylmethionine decarboxylase: speD (EHS13_03120), EHS13_10940.
4. S-Adenosylmethioninamine + Putrescine => Spermidine. S-Adenosylmethioninamine + Putrescine <=> 5'-Methylthioadenosine + Spermidine (R01920, EC 2.5.1.16). Catalysed by spermidine synthase: EHS13_12270, EHS13_32430.

Further reactions:
- N4-Acetylaminobutanal => 4-Acetamidobutanoate. N4-Acetylaminobutanal + NAD+ + H2O <=> 4-Acetamidobutanoate + NADH + H+ (R05050, EC 1.2.1.3). Catalysed by aldehyde dehydrogenase (NAD+): EHS13_23685, EHS13_23695.
- (S)-1-Pyrroline-5-carboxylate <=> L-Proline. L-Proline + NAD+ <=> (S)-1-Pyrroline-5-carboxylate + NADH + H+ (R01248, EC 1.5.1.2). Catalysed by pyrroline-5-carboxylate reductase: proC.
- N(omega)-Hydroxyarginine => Nitric oxide. 2 N(omega)-Hydroxyarginine + Reduced flavodoxin + 2 Oxygen <=> 2 L-Citrulline + 2 Nitric oxide + Oxidized flavodoxin + 2 H2O (R11713, EC 1.14.14.47). Catalysed by nitric-oxide synthase, bacterial: EHS13_34415.
- 4-Guanidinobutanamide => 4-Guanidinobutanoate. 4-Guanidinobutanamide + H2O <=> 4-Guanidinobutanoate + Ammonia (R03180, EC 3.5.1.4). Catalysed by amidase: EHS13_21565, EHS13_26275, EHS13_27330, EHS13_32070.
- L-Arginine => N(omega)-Hydroxyarginine. 2 L-Arginine + 2 Reduced flavodoxin + 2 Oxygen <=> 2 N(omega)-Hydroxyarginine + 2 Oxidized flavodoxin + 2 H2O (R11712, EC 1.14.14.47). Catalysed by nitric-oxide synthase, bacterial: EHS13_34415.
- Agmatine => N-Carbamoylputrescine. Agmatine + H2O <=> N-Carbamoylputrescine + Ammonia (R01416, EC 3.5.3.12). Catalysed by agmatine deiminase: EHS13_34590.
- N-Carbamoylputrescine => Putrescine. N-Carbamoylputrescine + H2O <=> Putrescine + CO2 + Ammonia (R01152, EC 3.5.1.53). Catalysed by N-carbamoylputrescine amidase: aguB (EHS13_34585).
- 4-Aminobutyraldehyde => 4-Aminobutanoate. 4-Aminobutyraldehyde + NADP+ + H2O <=> 4-Aminobutanoate + NADPH + H+ (R01986, EC 1.2.1.3). Catalysed by aldehyde dehydrogenase (NAD+): EHS13_23685, EHS13_23695.
- 4-Aminobutyraldehyde => 4-Aminobutanoate. 4-Aminobutyraldehyde + NAD+ + H2O <=> 4-Aminobutanoate + NADH + H+ (R02549, EC 1.2.1.3). Catalysed by aldehyde dehydrogenase (NAD+): EHS13_23685, EHS13_23695.
- Putrescine => N-Acetylputrescine. Acetyl-CoA + Putrescine <=> CoA + N-Acetylputrescine (R01154, EC 2.3.1.57). Catalysed by diamine N-acetyltransferase: EHS13_17750.
- Creatinine <=> Creatine. Creatinine + H2O <=> Creatine (R01884, EC 3.5.2.10). Catalysed by creatinine amidohydrolase: EHS13_27370.
- Creatinine => N-Methylhydantoin. Creatinine + H2O <=> N-Methylhydantoin + Ammonia (R02922, EC 3.5.4.21). Catalysed by cytosine/creatinine deaminase: EHS13_27345.
- L-Proline => Hydroxyproline. L-Proline + 2-Oxoglutarate + Oxygen <=> Hydroxyproline + Succinate + CO2 (R01252, EC 1.14.11.2). Catalysed by prolyl 4-hydroxylase: EHS13_32885.
- L-1-Pyrroline-3-hydroxy-5-carboxylate => Hydroxyproline. Hydroxyproline + NAD+ <=> L-1-Pyrroline-3-hydroxy-5-carboxylate + NADH + H+ (R03291, EC 1.5.1.2). Catalysed by pyrroline-5-carboxylate reductase: proC.
- L-1-Pyrroline-3-hydroxy-5-carboxylate => Hydroxyproline. Hydroxyproline + NADP+ <=> L-1-Pyrroline-3-hydroxy-5-carboxylate + NADPH + H+ (R03293, EC 1.5.1.2). Catalysed by pyrroline-5-carboxylate reductase: proC.
- L-erythro-4-Hydroxyglutamate => (4R)-4-Hydroxy-2-oxoglutarate. D-Aspartate + (4R)-4-Hydroxy-2-oxoglutarate <=> Oxaloacetate + L-erythro-4-Hydroxyglutamate (R05053, EC 2.6.1.21). Catalysed by D-alanine transaminase: dat (EHS13_22020).

Modules complete in this genome:
- Proline biosynthesis, glutamate => proline (M00015)
